Protein lipoylation via exogenous pathway in Fusarium zealandicum

Class: Protein modification. Proteins placed by automatic annotation (unreviewed entries).

Other members. Genes: FZEAL_4740 (A0A8H4ULW3)
